One subsystem of AGORA2 Bifidobacterium boum DSM 20432, a genome-scale metabolic model of Bifidobacterium boum DSM 20432, version 2.01: 7 reactions and 6 genes.

- 2-Dehydro-3-deoxy-D-galactonate 6-phosphate ⇌ Glyceraldehyde 3-phosphate + Pyruvate in the cytosol. 2-dehydro-3-deoxy-6-phosphogalactonate aldolase (EC 4.1.2.21), encoded by g.239935.CDS.1337. MetaNetX MNXR55208.
- H2O + Lactose → D-Galactose + D-glucose in the cytosol. b-galactosidase (EC 3.2.1.23), encoded by g.239935.CDS.1773 or g.239935.CDS.1773. MetaNetX MNXR93705.
- ATP + D-Galactose → ADP + D-galactopyranose 1-phosphate + H+ in the cytosol. Galactokinase (EC 2.7.1.6), encoded by g.239935.CDS.54. MetaNetX MNXR32659.
- D-galactopyranose 1-phosphate + H+ + UTP ⇌ Diphosphate + UDP-D-galactose(2-) in the cytosol. Galactose-1-Phosphate Uridylyltransferase (EC 2.7.7.10, 2.7.7.64), encoded by g.239935.CDS.837. Rhea 14212; KEGG R00502; MetaNetX MNXR100014.
- UDPglucose ⇌ UDP-D-galactose(2-) in the cytosol. UDPglucose 4-Epimerase (EC 5.1.3.2), encoded by g.239935.CDS.1083. KEGG R00291; MetaNetX MNXR105057.
- D-galactopyranose 1-phosphate + UDPglucose ⇌ D-Glucose 1-phosphate + UDP-D-galactose(2-) in the cytosol. UDPglucose-Hexose-1-Phosphate Uridylyltransferase (EC 2.7.7.12), no gene assigned. KEGG R00955; MetaNetX MNXR105090.
- D-Glucose 1-phosphate + H+ + UTP ⇌ Diphosphate + UDPglucose in the cytosol. UTP-Glucose-1-Phosphate Uridylyltransferase (EC 2.7.7.9), encoded by g.239935.CDS.552. MetaNetX MNXR69105.

Subsystem: Galactose metabolism